Organism: Solanum lycopersicum
Source: MapMan bin assignment (MapMan store resource 539)

Genes assigned to this bin (23):
- LOC101246239 (zinc-finger homeodomain protein 2-like)
- LOC101250097 (zinc-finger homeodomain protein 11-like)
- LOC101253676 (mini zinc finger protein 3)
- LOC101255246 (zinc-finger homeodomain protein 4)
- LOC101258410 (uncharacterized LOC101258410)
- LOC101261565 (zinc-finger homeodomain protein 6)
- LOC101267309 (zinc-finger homeodomain protein 10)
- LOC101268060 (zinc-finger homeodomain protein 9)
- LOC101268347 (zinc-finger homeodomain protein 10)
- LOC104647583 (zinc-finger homeodomain protein 1-like)
- matriochka (mini zinc finger protein)
- Solyc01g103810
- Solyc01g103820
- Solyc01g103830
- Solyc01g103840
- Solyc01g150154
- Solyc01g150155
- Solyc02g067330
- Solyc03g061620
- Solyc04g074990
- Solyc04g080490
- Solyc05g018740
- Solyc05g020000

MapMan bin: RNA biosynthesis > transcriptional regulation > Homeobox  transcription factor superfamily > transcription factor (zf-HD)
Identifier: 15.5.3.12
Parent bin: RNA biosynthesis > transcriptional regulation > Homeobox  transcription factor superfamily
